Transport, Inner Membrane in Pelagirhabdus alkalitolerans S5
Subsystem of EMBL GEMs Pelagirhabdus alkalitolerans S5, a genome-scale metabolic model of Pelagirhabdus alkalitolerans S5. It holds 65 reactions and 33 genes.
The model file names no subsystems; reactions are grouped by the subsystem or pathway that their identifiers have in BiGG, VMH, KEGG or MetaCyc, so a group may be only a fragment of its pathway.

1. (R)-Propane-1,2-diol facilitated transport (periplasm)
   (R)-Propane-1,2-diol [periplasm] ⇌ (R)-Propane-1,2-diol [cytosol]

2. 2-Acyl-sn-glycero-3-phosphatidate (n-C12:0) transporter via facilitated diffusion (periplasm)
   2-dodecanoyl-sn-glycerol 3-phosphate [periplasm] → 2-dodecanoyl-sn-glycerol 3-phosphate [cytosol]

3. 2-Acyl-sn-glycero-3-phosphoethanolamine (n-C12:0) transporter via facilitated diffusion (periplasm)
   2-Acyl-sn-glycero-3-phosphoethanolamine (n-C12:0) [periplasm] → 2-Acyl-sn-glycero-3-phosphoethanolamine (n-C12:0) [cytosol]

4. 2-Acyl-sn-glycero-3-phosphoethanolamine (n-C14:0) transporter via facilitated diffusion (periplasm)
   2-Acyl-sn-glycero-3-phosphoethanolamine (n-C14:0) [periplasm] → 2-Acyl-sn-glycero-3-phosphoethanolamine (n-C14:0) [cytosol]

5. 2-Acyl-sn-glycero-3-phosphoethanolamine (n-C14:1) transporter via facilitated diffusion (periplasm)
   2-Acyl-sn-glycero-3-phosphoethanolamine (n-C14:1) [periplasm] → 2-Acyl-sn-glycero-3-phosphoethanolamine (n-C14:1) [cytosol]

6. 2-Acyl-sn-glycero-3-phosphoethanolamine (n-C16:0) transporter via facilitated diffusion (periplasm)
   2-Acyl-sn-glycero-3-phosphoethanolamine (n-C16:0) [periplasm] → 2-Acyl-sn-glycero-3-phosphoethanolamine (n-C16:0) [cytosol]

7. 2-Acyl-sn-glycero-3-phosphoethanolamine (n-C18:0) transporter via facilitated diffusion (periplasm)
   2-Acyl-sn-glycero-3-phosphoethanolamine (n-C18:0) [periplasm] → 2-Acyl-sn-glycero-3-phosphoethanolamine (n-C18:0) [cytosol]

8. 2-Acyl-sn-glycero-3-phosphoethanolamine (n-C18:1) transporter via facilitated diffusion (periplasm)
   2-Acyl-sn-glycero-3-phosphoethanolamine (n-C18:1) [periplasm] → 2-Acyl-sn-glycero-3-phosphoethanolamine (n-C18:1) [cytosol]

9. 2-Acyl-sn-glycero-3-phosphoglycerol (n-C12:0) transporter via facilitated diffusion (periplasm)
   2-Acyl-sn-glycero-3-phosphoglycerol (n-C12:0) [periplasm] → 2-Acyl-sn-glycero-3-phosphoglycerol (n-C12:0) [cytosol]

10. 4 hydroxyphenylacetate transport in via proton symport periplasm
   H+ [periplasm] + 4-Hydroxyphenylacetate [periplasm] → H+ [cytosol] + 4-Hydroxyphenylacetate [cytosol]
   Genes: WP_090795607.1

11. Adenosine transport in via proton symport (periplasm)
   Adenosine [periplasm] + H+ [periplasm] ⇌ Adenosine [cytosol] + H+ [cytosol]

12. L-alanine transport in via sodium symport (periplasm)
   L-Alanine [periplasm] + Sodium [periplasm] → L-Alanine [cytosol] + Sodium [cytosol]
   Genes: WP_090792226.1

13. L-arginine transport via ABC system (periplasm), EC 3.6.3.21
   ATP [cytosol] + H2O [cytosol] + L-Arginine [periplasm] → ADP [cytosol] + L-Arginine [cytosol] + H+ [cytosol] + Phosphate [cytosol]
   Genes: WP_090795364.1 and WP_090795369.1

14. Arsenite transporter via sodium antiport (periplasm)
   Arsenite [cytosol] + Sodium [periplasm] → Sodium [cytosol] + Arsenite [periplasm]
   Genes: WP_090796223.1

15. L-aspartate transport in via proton symport (periplasm)
   L-Aspartate [periplasm] + H+ [periplasm] → L-Aspartate [cytosol] + H+ [cytosol]
   Genes: WP_090791497.1

16. Butyrate transport via proton symport, reversible (periplasm)
   Butyrate (n-C4:0) [periplasm] + H+ [periplasm] ⇌ Butyrate (n-C4:0) [cytosol] + H+ [cytosol]

17. Cellobiose transport via PEPPyr PTS
   Phosphoenolpyruvate [cytosol] + Cellobiose [extracellular space] → Pyruvate [cytosol] + 6pgg c [cytosol]
   Genes: (WP_090795744.1 and WP_090795745.1 and WP_090795994.1) or (WP_090792103.1 and WP_090795744.1 and WP_090795745.1 and WP_090795994.1 and WP_090796102.1)

18. Choline transport via proton symport (periplasm)
   Choline [periplasm] + H+ [periplasm] → Choline [cytosol] + H+ [cytosol]
   Genes: WP_090794037.1

19. CO2 transporter via diffusion (periplasm)
   CO2 [periplasm] ⇌ CO2 [cytosol]
   Genes: none (spontaneous)

20. L-carnitine outward transport (H+ antiport)
   L-Carnitine [periplasm] + H+ [periplasm] ⇌ L-Carnitine [cytosol] + H+ [cytosol]

21. L-cysteine uptake via ABC system (periplasm), EC 3.6.3.21
   ATP [cytosol] + H2O [cytosol] + L-Cysteine [periplasm] → ADP [cytosol] + L-Cysteine [cytosol] + H+ [cytosol] + Phosphate [cytosol]
   Genes: WP_090797084.1 and WP_090797087.1 and WP_090797090.1

22. Cytidine transport in via proton symport (periplasm)
   Cytidine [periplasm] + H+ [periplasm] ⇌ Cytidine [cytosol] + H+ [cytosol]

23. Ethanol reversible transport via diffusion (periplasm)
   Ethanol [periplasm] ⇌ Ethanol [cytosol]
   Genes: none (spontaneous)

24. Fatty-acid--CoA ligase (isovalerate transport via vectoral Co-A coupling)
   ATP [cytosol] + Coenzyme A [cytosol] + H+ [periplasm] + 3-Methylbutanoic acid [periplasm] → AMP [cytosol] + H+ [cytosol] + Diphosphate [cytosol] + Isovaleryl-CoA [cytosol]

25. Iron (II) transport via ABC system (GTP) (periplasm)
   GTP [cytosol] + H2O [cytosol] + Fe2+ [periplasm] → Fe2+ [cytosol] + GDP [cytosol] + H+ [cytosol] + Phosphate [cytosol]
   Genes: WP_090792386.1

26. Iron (III) transport via ABC system (GTP) (periplasm)
   GTP [cytosol] + H2O [cytosol] + Fe3+ [periplasm] → Fe3+ [cytosol] + GDP [cytosol] + H+ [cytosol] + Phosphate [cytosol]
   Genes: WP_090792386.1

27. Enterochelin transport2 via ABC system periplasm
   ATP [cytosol] + Enterochelin [cytosol] + H2O [cytosol] → ADP [cytosol] + H+ [cytosol] + Phosphate [cytosol] + Enterochelin [periplasm]
   Genes: WP_090791516.1

28. Formate transport via diffusion (cytoplasm to periplasm)
   Formate [cytosol] → Formate [periplasm]

29. L-glutamate transport via proton symport, reversible (periplasm)
   L-Glutamate [periplasm] + H+ [periplasm] ⇌ L-Glutamate [cytosol] + H+ [cytosol]
   Genes: WP_090791497.1

30. Sn-Glycerol 3-phosphate transport via ABC system (periplasm), EC 3.6.3.20
   ATP [cytosol] + H2O [cytosol] + Glycerol 3-phosphate [periplasm] → ADP [cytosol] + Glycerol 3-phosphate [cytosol] + H+ [cytosol] + Phosphate [cytosol]

31. Glycerol transport via channel (periplasm)
   Glycerol [cytosol] ⇌ Glycerol [periplasm]
   Genes: none (spontaneous)

32. Glycine transport in via sodium symport (periplasm)
   Glycine [periplasm] + Sodium [periplasm] → Glycine [cytosol] + Sodium [cytosol]
   Genes: WP_090792226.1

33. H2O transport via diffusion (periplasm)
   H2O [periplasm] ⇌ H2O [cytosol]
   Genes: none (spontaneous)

34. L-lysine transport via ABC system (periplasm), EC 3.6.3.21
   ATP [cytosol] + H2O [cytosol] + L-Lysine [periplasm] → ADP [cytosol] + H+ [cytosol] + L-Lysine [cytosol] + Phosphate [cytosol]
   Genes: WP_090795364.1 and WP_090795369.1

35. Methanol reversible transport via diffusion (periplasm)
   Methanol [periplasm] ⇌ Methanol [cytosol]
   Genes: none (spontaneous)

36. Nickel transport out via antiport (periplasm)
   Nickel [cytosol] + H+ [periplasm] + Potassium [periplasm] → H+ [cytosol] + Potassium [cytosol] + Nickel [periplasm]

37. Phosphatidate transport via ABC system (n-C12:0, periplasm)
   ATP [cytosol] + H2O [cytosol] + 1,2-didodecanoyl-sn-glycerol 3-phosphate [cytosol] → ADP [cytosol] + H+ [cytosol] + Phosphate [cytosol] + 1,2-didodecanoyl-sn-glycerol 3-phosphate [periplasm]
   Genes: WP_090792559.1 or WP_090792675.1

38. Phosphatidylethanolamine transport via ABC system (n-C12:0, periplasm)
   ATP [cytosol] + H2O [cytosol] + Phosphatidylethanolamine (didodecanoyl, n-C12:0) [cytosol] → ADP [cytosol] + H+ [cytosol] + Phosphate [cytosol] + Phosphatidylethanolamine (didodecanoyl, n-C12:0) [periplasm]
   Genes: WP_090792559.1 or WP_090792675.1

39. Phosphatidylethanolamine transport via ABC system (n-C14:0, periplasm)
   ATP [cytosol] + H2O [cytosol] + Phosphatidylethanolamine (ditetradecanoyl, n-C14:0) [cytosol] → ADP [cytosol] + H+ [cytosol] + Phosphate [cytosol] + Phosphatidylethanolamine (ditetradecanoyl, n-C14:0) [periplasm]
   Genes: WP_090792559.1 or WP_090792675.1

40. Phosphatidylethanolamine transport via ABC system (n-C14:1, periplasm)
   ATP [cytosol] + H2O [cytosol] + Phosphatidylethanolamine (ditetradec-7-enoyl, n-C14:1) [cytosol] → ADP [cytosol] + H+ [cytosol] + Phosphate [cytosol] + Phosphatidylethanolamine (ditetradec-7-enoyl, n-C14:1) [periplasm]
   Genes: WP_090792559.1 or WP_090792675.1

41. Phosphatidylethanolamine transport via ABC system (n-C16:0, periplasm)
   ATP [cytosol] + H2O [cytosol] + Phosphatidylethanolamine (dihexadecanoyl, n-C16:0) [cytosol] → ADP [cytosol] + H+ [cytosol] + Phosphate [cytosol] + Phosphatidylethanolamine (dihexadecanoyl, n-C16:0) [periplasm]
   Genes: WP_090792559.1 or WP_090792675.1

42. Phosphatidylethanolamine transport via ABC system (n-C18:0, periplasm)
   ATP [cytosol] + H2O [cytosol] + Phosphatidylethanolamine (dioctadecanoyl, n-C18:0) [cytosol] → ADP [cytosol] + H+ [cytosol] + Phosphate [cytosol] + Phosphatidylethanolamine (dioctadecanoyl, n-C18:0) [periplasm]
   Genes: WP_090792559.1 or WP_090792675.1

43. Phosphatidylethanolamine transport via ABC system (n-C18:1, periplasm)
   ATP [cytosol] + H2O [cytosol] + Phosphatidylethanolamine (dioctadec-11-enoyl, n-C18:1) [cytosol] → ADP [cytosol] + H+ [cytosol] + Phosphate [cytosol] + Phosphatidylethanolamine (dioctadec-11-enoyl, n-C18:1) [periplasm]
   Genes: WP_090792559.1 or WP_090792675.1

44. Phosphatidylglycerol transport via ABC system (n-C12:0, periplasm)
   ATP [cytosol] + H2O [cytosol] + Phosphatidylglycerol (didodecanoyl, n-C12:0) [cytosol] → ADP [cytosol] + H+ [cytosol] + Phosphate [cytosol] + Phosphatidylglycerol (didodecanoyl, n-C12:0) [periplasm]
   Genes: WP_090792559.1 or WP_090792675.1

45. Phosphatidylglycerol transport via ABC system (n-C16:1, periplasm)
   ATP [cytosol] + H2O [cytosol] + Phosphatidylglycerol (dihexadec-9-enoyl, n-C16:1) [cytosol] → ADP [cytosol] + H+ [cytosol] + Phosphate [cytosol] + Phosphatidylglycerol (dihexadec-9-enoyl, n-C16:1) [periplasm]
   Genes: WP_090792559.1 or WP_090792675.1

46. Phosphatidylglycerophosphate transport via ABC system (n-C12:0, periplasm)
   ATP [cytosol] + H2O [cytosol] + Phosphatidylglycerophosphate (didodecanoyl, n-C12:0) [cytosol] → ADP [cytosol] + H+ [cytosol] + Phosphate [cytosol] + Phosphatidylglycerophosphate (didodecanoyl, n-C12:0) [periplasm]
   Genes: WP_090792559.1 or WP_090792675.1

47. Pantothenate sodium symporter (periplasm)
   Sodium [periplasm] + (R)-Pantothenate [periplasm] → Sodium [cytosol] + (R)-Pantothenate [cytosol]
   Genes: WP_090795961.1

48. Na+/Propionate symporter (periplasm)
   Sodium [periplasm] + Propionate (n-C3:0) [periplasm] → Sodium [cytosol] + Propionate (n-C3:0) [cytosol]

49. Putrescine transport via ABC system (periplasm), EC 3.6.3.31
   ATP [cytosol] + H2O [cytosol] + Putrescine [periplasm] → ADP [cytosol] + H+ [cytosol] + Phosphate [cytosol] + Putrescine [cytosol]
   Genes: WP_090797017.1

50. D-ribose transport via ABC system (periplasm), EC 3.6.3.17
   ATP [cytosol] + H2O [cytosol] + D-Ribose [periplasm] → ADP [cytosol] + H+ [cytosol] + Phosphate [cytosol] + D-Ribose [cytosol]
   Genes: WP_090791969.1

51. Salmochelin S4 transport via ABC system periplasm
   ATP [cytosol] + H2O [cytosol] + Salmochelin-S4 [cytosol] → ADP [cytosol] + H+ [cytosol] + Phosphate [cytosol] + Salmochelin-S4 [periplasm]
   Genes: WP_090791516.1

52. L-serine reversible transport via proton symport (periplasm)
   H+ [periplasm] + L-Serine [periplasm] ⇌ H+ [cytosol] + L-Serine [cytosol]

53. L-serine via sodium symport (periplasm)
   Sodium [periplasm] + L-Serine [periplasm] → Sodium [cytosol] + L-Serine [cytosol]
   Genes: WP_090795017.1

54. Sucrose transport via PEP:Pyr  (periplasm)
   Phosphoenolpyruvate [cytosol] + Sucrose [periplasm] → Pyruvate [cytosol] + Sucrose 6-phosphate [cytosol]
   Genes: WP_090795791.1

55. L-threonine  via sodium symport (periplasm)
   Sodium [periplasm] + L-Threonine [periplasm] → Sodium [cytosol] + L-Threonine [cytosol]
   Genes: WP_090795017.1

56. Trehalose transport via PEP:Pyr PTS (periplasm), EC 2.7.1.69
   Phosphoenolpyruvate [cytosol] + Trehalose [periplasm] → Pyruvate [cytosol] + Alpha,alpha'-Trehalose 6-phosphate [cytosol]
   Genes: WP_090796316.1

57. Uridine transport in via proton symport (periplasm)
   H+ [periplasm] + Uridine [periplasm] ⇌ H+ [cytosol] + Uridine [cytosol]

58. D-xylose transport via ABC system (periplasm)
   ATP [cytosol] + H2O [cytosol] + D-Xylose [periplasm] → ADP [cytosol] + H+ [cytosol] + Phosphate [cytosol] + D-Xylose [cytosol]
   Genes: WP_090796426.1 and WP_090796428.1 and WP_090796430.1

59. L-xylulose transport in via proton symport (periplasm)
   H+ [periplasm] + L-Xylulose [periplasm] → H+ [cytosol] + L-Xylulose [cytosol]

60. Arsenate reversible transport via symport (periplasm)
   H+ [periplasm] + Arsenate [periplasm] ⇌ Arsenate [cytosol] + H+ [cytosol]

61. Arsenate transporter via sodium antiport (periplasm)
   Arsenate [cytosol] + Sodium [periplasm] → Sodium [cytosol] + Arsenate [periplasm]
   Genes: WP_090796223.1

62. D-arabinose transport via ABC system (periplasm)
   ATP [cytosol] + H2O [cytosol] + D Arabinose [periplasm] → ADP [cytosol] + H+ [cytosol] + Phosphate [cytosol] + D Arabinose [cytosol]

63. D-arabinose transport via proton antiport (periplasm)
   H+ [periplasm] + D Arabinose [cytosol] → H+ [cytosol] + D Arabinose [periplasm]
   Genes: WP_090793870.1

64. Glutathione export via ABC system (cytoplasm to periplasm)
   ATP [cytosol] + Reduced glutathione [cytosol] + H2O [cytosol] → ADP [cytosol] + H+ [cytosol] + Phosphate [cytosol] + Reduced glutathione [periplasm]

65. Reduced glutathione via ABC system (periplasm)
   ATP [cytosol] + H2O [cytosol] + Reduced glutathione [periplasm] → ADP [cytosol] + Reduced glutathione [cytosol] + H+ [cytosol] + Phosphate [cytosol]
   Genes: WP_090796180.1 and WP_090796182.1 and WP_090796185.1 and WP_090797014.1